Organism: Jannaschia donghaensis. Proteins placed by automatic annotation (unreviewed entries).

Sub-pathway: 4-methyl-5-(2-phosphoethyl)-thiazole from 5-(2-hydroxyethyl)-4-methylthiazole
Step 1 of 1: hydroxyethylthiazole kinase (EC 2.7.1.50). Genes: thiM (JDO7802_03287, A0A0M6YLK8)
  5-(2-hydroxyethyl)-4-methylthiazole + ATP = 4-methyl-5-(2-phosphooxyethyl)-thiazole + ADP + H(+) [RHEA:24212]

Sub-pathway: thiamine phosphate from 4-amino-2-methyl-5-diphosphomethylpyrimidine and 4-methyl-5-(2-phosphoethyl)-thiazole
Step 1 of 1: thiamine phosphate synthase (EC 2.5.1.3). Genes: thiE (JDO7802_03286, A0A0M6YPR4)
  2-(2-carboxy-4-methylthiazol-5-yl)ethyl phosphate + 4-amino-2-methyl-5-(diphosphooxymethyl)pyrimidine + 2 H(+) = thiamine phosphate + CO2 + diphosphate [RHEA:47848]
  2-[(2R,5Z)-2-carboxy-4-methylthiazol-5(2H)-ylidene]ethyl phosphate + 4-amino-2-methyl-5-(diphosphooxymethyl)pyrimidine + 2 H(+) = thiamine phosphate + CO2 + diphosphate [RHEA:47844]
  4-methyl-5-(2-phosphooxyethyl)-thiazole + 4-amino-2-methyl-5-(diphosphooxymethyl)pyrimidine + H(+) = thiamine phosphate + diphosphate [RHEA:22328]

Not placed at a step:
Other members. Genes: thiD (JDO7802_03285, A0A0M6YQG3)

Pathway: thiamine diphosphate biosynthesis (cofactor biosynthesis) in Jannaschia donghaensis.
